MapMan bin: RNA biosynthesis > RNA polymerase II-dependent transcription > transcription co-activation > MEDIATOR complex > head module > component MED20
Species: Pisum sativum
Database: MapMan bin assignment (PLAZA 5.0)
Identifier: 15.3.4.4.1.7
Parent bin: RNA biosynthesis > RNA polymerase II-dependent transcription > transcription co-activation > MEDIATOR complex > head module

Genes assigned to this bin (3):
- Psat0s4474g0080
- Psat0s2317g0240
- Psat4g016720
